Organism: Anthoceros agrestis
Source: MapMan bin assignment (PLAZA 5.0)

Genes assigned to this bin (1):
- AagrBONN_evm.TU.Sc2ySwM_344.1170

MapMan bin: Protein modification > methylation > type-II arginine N-methyltransferase (PRMT7)
Identifier: 18.10.3
Parent bin: Protein modification > methylation
